Complex: Predicted complex ATP1B4-PGAP6-TMEM67
Organism: Homo sapiens
Complex Portal accession: CPX-15422

Components:
TMEM67 (Meckelin, UniProt Q5HYA8)
PGAP6 (Post-GPI attachment to proteins factor 6, UniProt Q9HCN3)
ATP1B4 (Protein ATP1B4, UniProt Q9UN42)

hu.MAP: huMAP3_10961.1
Evidence: machine learning method evidence used in automatic assertion (ECO:0008004)